Organism: Oreochromis aureus. Proteins placed by automatic annotation (unreviewed entries).

Sub-pathway: acetoacetate from (S)-3-hydroxy-3-methylglutaryl-CoA
Step 1 of 1: hydroxymethylglutaryl-CoA lyase (EC 4.1.3.4). Genes: HMGCL (A0A668UDF2), HMGCLL1 (A0A668VGC9)
  (3S)-3-hydroxy-3-methylglutaryl-CoA = acetoacetate + acetyl-CoA [RHEA:24404]

Pathway: (S)-3-hydroxy-3-methylglutaryl-CoA degradation (metabolic intermediate metabolism) in Oreochromis aureus.
